A KEGG organism pathway
Organism: Melaminivora suipulveris (Prokaryotes > Bacteria > Betaproteobacteria > Melaminivora)
Projected from a reference pathway through KEGG orthologs, so not all of it need apply to this organism.

[Reaction sequence 1 (genes listed for only part of it)]
Step 1: GTP => Formamidopyrimidine nucleoside triphosphate. GTP + H2O <=> Formamidopyrimidine nucleoside triphosphate (R00428, EC 3.5.4.16). Catalysed by GTP cyclohydrolase IA: C6568_13080.
Step 2: Formamidopyrimidine nucleoside triphosphate => 2,5-Diaminopyrimidine nucleoside triphosphate. Formamidopyrimidine nucleoside triphosphate + H2O <=> 2,5-Diaminopyrimidine nucleoside triphosphate + Formate (R05046, EC 3.5.4.16). Catalysed by GTP cyclohydrolase IA: C6568_13080.
Step 3: 2,5-Diaminopyrimidine nucleoside triphosphate <=> 2,5-Diamino-6-(5'-triphosphoryl-3',4'-trihydroxy-2'-oxopentyl)-amino-4-oxopyrimidine (R05048, EC 3.5.4.16). Catalysed by GTP cyclohydrolase IA: C6568_13080.
Step 4: 2,5-Diamino-6-(5'-triphosphoryl-3',4'-trihydroxy-2'-oxopentyl)-amino-4-oxopyrimidine => 7,8-Dihydroneopterin 3'-triphosphate. 7,8-Dihydroneopterin 3'-triphosphate + H2O <=> 2,5-Diamino-6-(5'-triphosphoryl-3',4'-trihydroxy-2'-oxopentyl)-amino-4-oxopyrimidine (R04639, EC 3.5.4.16). Catalysed by GTP cyclohydrolase IA: C6568_13080.
Step 5: 7,8-Dihydroneopterin 3'-triphosphate => Dihydroneopterin phosphate. 7,8-Dihydroneopterin 3'-triphosphate + H2O <=> Dihydroneopterin phosphate + Diphosphate (R04638, EC 3.6.1.67). Catalysed by dihydroneopterin triphosphate diphosphatase: C6568_13065.
Step 6: Dihydroneopterin phosphate => 7,8-Dihydroneopterin. Reaction R04621. No gene is listed for this step.
* Alternative to steps 5-6: 7,8-Dihydroneopterin 3'-triphosphate => 7,8-Dihydroneopterin. 7,8-Dihydroneopterin 3'-triphosphate + 3 H2O <=> 7,8-Dihydroneopterin + 3 Orthophosphate (R04620, EC 3.1.3.1). Catalysed by alkaline phosphatase D: C6568_02685.
Step 7: 7,8-Dihydroneopterin => 6-(Hydroxymethyl)-7,8-dihydropterin. 7,8-Dihydroneopterin <=> Glycolaldehyde + 6-(Hydroxymethyl)-7,8-dihydropterin (R03504, EC 4.1.2.25). Catalysed by 7,8-dihydroneopterin aldolase/epimerase/oxygenase: C6568_06175.
Step 8: 6-(Hydroxymethyl)-7,8-dihydropterin => 6-Hydroxymethyl-7,8-dihydropterin diphosphate. ATP + 6-(Hydroxymethyl)-7,8-dihydropterin <=> AMP + 6-Hydroxymethyl-7,8-dihydropterin diphosphate (R03503, EC 2.7.6.3). Catalysed by 2-amino-4-hydroxy-6-hydroxymethyldihydropteridine diphosphokinase: folK (C6568_14405).
Step 9: From the product of step 7: 6-(Hydroxymethyl)-7,8-dihydropterin => Dihydropteroate. 6-(Hydroxymethyl)-7,8-dihydropterin + 4-Aminobenzoate <=> Dihydropteroate + H2O (R03066, EC 2.5.1.15). Catalysed by dihydropteroate synthase: folP (C6568_00735); dihydropteroate synthase type 2: C6568_16875; dihydropteroate synthase type 1: C6568_16805.
Step 10: From the product of step 8: 6-Hydroxymethyl-7,8-dihydropterin diphosphate => Dihydropteroate. 6-Hydroxymethyl-7,8-dihydropterin diphosphate + 4-Aminobenzoate <=> Diphosphate + Dihydropteroate (R03067, EC 2.5.1.15). Catalysed by dihydropteroate synthase: folP; dihydropteroate synthase type 2: C6568_16875; dihydropteroate synthase type 1: C6568_16805.
Step 11: Dihydropteroate => Dihydrofolate. ATP + Dihydropteroate + L-Glutamate <=> ADP + Orthophosphate + Dihydrofolate (R02237, EC 6.3.2.12, 6.3.2.17). Catalysed by dihydrofolate synthase / folylpolyglutamate synthase: C6568_15500.
Step 12: Dihydrofolate <=> Tetrahydrofolate. Tetrahydrofolate + NAD+ <=> Dihydrofolate + NADH + H+ (R00936, EC 1.5.1.3). Catalysed by dihydrofolate reductase: C6568_02480; dihydrofolate reductase (trimethoprim resistance protein): dfrA (C6568_16825). Alternatively: Tetrahydrofolate + NADP+ <=> Dihydrofolate + NADPH + H+ (R00939, EC 1.5.1.3). Catalysed by dihydrofolate reductase: C6568_02480; dihydrofolate reductase (trimethoprim resistance protein): dfrA.

[Reaction sequence 2]
Step 1: GTP => (8S)-3',8-Cyclo-7,8-dihydroguanosine 5'-triphosphate. GTP + S-Adenosyl-L-methionine + Reduced acceptor <=> (8S)-3',8-Cyclo-7,8-dihydroguanosine 5'-triphosphate + 5'-Deoxyadenosine + L-Methionine + Acceptor (R09394, EC 4.1.99.22). Catalysed by GTP 3',8-cyclase: moaA (C6568_01405).
Step 2: (8S)-3',8-Cyclo-7,8-dihydroguanosine 5'-triphosphate => Precursor Z. (8S)-3',8-Cyclo-7,8-dihydroguanosine 5'-triphosphate + H2O <=> Precursor Z + Diphosphate (R11372, EC 4.6.1.17). Catalysed by cyclic pyranopterin monophosphate synthase: moaC (C6568_10185).
Step 3: Precursor Z => Molybdopterin. Precursor Z + 2 Thiocarboxy-[sulfur-carrier protein] <=> Molybdopterin + 2 Sulfur-carrier protein (R09395, EC 2.8.1.12). Catalysed by molybdopterin synthase catalytic subunit: C6568_02775.
Step 4: Molybdopterin => Adenylated molybdopterin. ATP + Molybdopterin <=> Diphosphate + Adenylated molybdopterin (R09726, EC 2.7.7.75). Catalysed by molybdopterin adenylyltransferase: C6568_14675.
Step 5: Adenylated molybdopterin => Molybdoenzyme molybdenum cofactor. Adenylated molybdopterin + Molybdate <=> Molybdoenzyme molybdenum cofactor + AMP + H2O (R09735, EC 2.10.1.1). Catalysed by molybdopterin molybdotransferase: C6568_02800.

[Further reactions]
* GTP => 2,5-Diamino-6-(5-phospho-D-ribosylamino)pyrimidin-4(3H)-one. GTP + 4 H2O <=> Formate + 2,5-Diamino-6-(5-phospho-D-ribosylamino)pyrimidin-4(3H)-one + 2 Orthophosphate (R00425, EC 3.5.4.25). Catalysed by 3,4-dihydroxy 2-butanone 4-phosphate synthase / GTP cyclohydrolase II: ribB (C6568_15405).
* 7-Cyano-7-carbaguanine => 7-Aminomethyl-7-carbaguanine. 7-Aminomethyl-7-carbaguanine + 2 NADP+ <=> 7-Cyano-7-carbaguanine + 2 NADPH + 2 H+ (R07605, EC 1.7.1.13). Catalysed by 7-cyano-7-deazaguanine reductase: C6568_03305.
* 7,8-Dihydroneopterin => 7,8-Dihydroxanthopterin. 7,8-Dihydroneopterin + Oxygen <=> 7,8-Dihydroxanthopterin + Formate + Glycolaldehyde (R11037, EC 1.13.11.81). Catalysed by 7,8-dihydroneopterin aldolase/epimerase/oxygenase: C6568_06175.
* 7,8-Dihydroneopterin <=> 7,8-Dihydromonapterin (R11073, EC 5.1.99.8). Catalysed by 7,8-dihydroneopterin aldolase/epimerase/oxygenase: C6568_06175.
* Dihydrofolate <=> Folate. Dihydrofolate + NAD+ <=> Folate + NADH + H+ (R02235, EC 1.5.1.3). Catalysed by dihydrofolate reductase: C6568_02480; dihydrofolate reductase (trimethoprim resistance protein): dfrA.
* Folate => Tetrahydrofolate. Tetrahydrofolate + 2 NAD+ <=> Folate + 2 NADH + 2 H+ (R00937, EC 1.5.1.3). Catalysed by dihydrofolate reductase: C6568_02480; dihydrofolate reductase (trimethoprim resistance protein): dfrA.
* Tetrahydrofolate <=> THF-L-glutamate. ATP + Tetrahydrofolate + L-Glutamate <=> ADP + Orthophosphate + THF-L-glutamate (R00942, EC 6.3.2.17). Catalysed by dihydrofolate synthase / folylpolyglutamate synthase: C6568_15500.
* Folate => Tetrahydrofolate. Tetrahydrofolate + 2 NADP+ <=> Folate + 2 NADPH + 2 H+ (R00940, EC 1.5.1.3). Catalysed by dihydrofolate reductase: C6568_02480; dihydrofolate reductase (trimethoprim resistance protein): dfrA.
* Dihydrofolate <=> Folate. Dihydrofolate + NADP+ <=> Folate + NADPH + H+ (R02236, EC 1.5.1.3). Catalysed by dihydrofolate reductase: C6568_02480; dihydrofolate reductase (trimethoprim resistance protein): dfrA.
* Tetrahydrobiopterin => 4a-Hydroxytetrahydrobiopterin. L-Phenylalanine + Tetrahydrobiopterin + Oxygen <=> L-Tyrosine + 4a-Hydroxytetrahydrobiopterin (R07211, EC 1.14.16.1). Catalysed by phenylalanine-4-hydroxylase: C6568_06045.
* 4a-Hydroxytetrahydrobiopterin => Dihydrobiopterin. 4a-Hydroxytetrahydrobiopterin <=> Dihydrobiopterin + H2O (R04734, EC 4.2.1.96). Catalysed by 4a-hydroxytetrahydrobiopterin dehydratase: C6568_03495.
* 7,8-Dihydrobiopterin => Tetrahydrobiopterin. Tetrahydrobiopterin + NADP+ <=> 7,8-Dihydrobiopterin + NADPH + H+ (R11765, EC 1.5.1.3). Catalysed by dihydrofolate reductase: C6568_02480.
* Molybdoenzyme molybdenum cofactor => Guanylyl molybdenum cofactor. Molybdoenzyme molybdenum cofactor + GTP <=> Guanylyl molybdenum cofactor + Diphosphate (R11581, EC 2.7.7.77). Catalysed by molybdenum cofactor guanylyltransferase: C6568_01410.
* Molybdoenzyme molybdenum cofactor => Cytidylyl molybdenum cofactor. Molybdoenzyme molybdenum cofactor + CTP <=> Cytidylyl molybdenum cofactor + Diphosphate (R11582, EC 2.7.7.76). Catalysed by molybdenum cofactor cytidylyltransferase: C6568_15275.
* Chorismate => 4-Amino-4-deoxychorismate. Chorismate + L-Glutamine <=> 4-Amino-4-deoxychorismate + L-Glutamate (R01716, EC 2.6.1.85). Catalysed by para-aminobenzoate synthetase / 4-amino-4-deoxychorismate lyase: C6568_12680.
* 4-Amino-4-deoxychorismate => 4-Aminobenzoate. 4-Amino-4-deoxychorismate <=> 4-Aminobenzoate + Pyruvate (R05553, EC 4.1.3.38). Catalysed by para-aminobenzoate synthetase / 4-amino-4-deoxychorismate lyase: C6568_12680.
* THF-polyglutamate <=> THF-polyglutamate. ATP + THF-polyglutamate(n) + L-Glutamate <=> ADP + Orthophosphate + THF-polyglutamate(n+1) (R04241, EC 6.3.2.17). Catalysed by dihydrofolate synthase / folylpolyglutamate synthase: C6568_15500.

This pathway is Folate biosynthesis - Melaminivora suipulveris.
KEGG pathway mela00790
Class: Metabolism > Metabolism of cofactors and vitamins

[Modules complete in this genome]
* Tetrahydrofolate biosynthesis, GTP => THF (M00126)
* Molybdenum cofactor biosynthesis, GTP => molybdenum cofactor (M00880)
